Protein homeostasis > autophagy > phagophore expansion > membrane shuttling > ATG9-2-18 membrane-recruiting complex > component ATG18
Arabidopsis thaliana, MapMan bin assignment (MapMan store resource 532)

Identifier: 19.3.3.5.1.3
Parent bin: Protein homeostasis > autophagy > phagophore expansion > membrane shuttling > ATG9-2-18 membrane-recruiting complex

Genes assigned to this bin (8):
AtATG18a, ATG18B, ATG18C, ATG18D, ATG18G, ATG18H, G18E, G18F
